Cysteine and methionine metabolism - Pediococcus damnosus
KEGG pathway pdm00270
Organism: Pediococcus damnosus (Prokaryotes > Bacteria > Bacilli > Pediococcus)
Genes are placed on KEGG's reference pathway by orthology. The organism may not use every step.
Only part of this genome's gene assignments is listed here.
Class: Metabolism > Amino acid metabolism

Cysteine and methionine are sulfur-containing amino acids. Cysteine is synthesized from serine through different pathways in different organism groups. In bacteria and plants, cysteine is converted from serine (via acetylserine) by transfer of hydrogen sulfide. In animals, methionine-derived homocysteine is used as sulfur source and its condensation product with serine (cystathionine) is converted to cysteine. Cysteine is metabolized to pyruvate in multiple routes. Methionine is an essential amino acid, which animals cannot synthesize. In bacteria and plants, methionine is synthesized from aspartate. S-Adenosylmethionine (SAM), synthesized from methionine and ATP, is a methyl group donor in many important transfer reactions including DNA methylation for regulation of gene expression. SAM may also be used to regenerate methionine in the methionine salvage pathway.

Reactions:
5'-Methylthioadenosine => 5-Methylthio-D-ribose. 5'-Methylthioadenosine + H2O <=> Adenine + 5-Methylthio-D-ribose (R01401, EC 3.2.2.9). Catalysed by adenosylhomocysteine nucleosidase: ADU72_0307.
L-Aspartate 4-semialdehyde <=> L-Homoserine. L-Homoserine + NAD+ <=> L-Aspartate 4-semialdehyde + NADH + H+ (R01773, EC 1.1.1.3). Catalysed by homoserine dehydrogenase: ADU72_1574.
L-Aspartate 4-semialdehyde <=> L-Homoserine. L-Homoserine + NADP+ <=> L-Aspartate 4-semialdehyde + NADPH + H+ (R01775, EC 1.1.1.3). Catalysed by homoserine dehydrogenase: ADU72_1574.
L-Cystathionine => L-Homocysteine. L-Cystathionine + H2O <=> L-Homocysteine + Ammonia + Pyruvate (R01286, EC 4.4.1.13). Catalysed by cysteine-S-conjugate beta-lyase: ADU72_1078, ADU72_1889.
S-Adenosyl-L-homocysteine => S-Ribosyl-L-homocysteine. S-Adenosyl-L-homocysteine + H2O <=> S-Ribosyl-L-homocysteine + Adenine (R00194, EC 3.2.2.9). Catalysed by adenosylhomocysteine nucleosidase: ADU72_0307.
L-Cysteine <=> Pyruvate. L-Cysteine + H2O <=> Hydrogen sulfide + Pyruvate + Ammonia (R00782, EC 4.4.1.13). Catalysed by cysteine-S-conjugate beta-lyase: ADU72_1078, ADU72_1889.
Mercaptopyruvate => 3-Mercaptolactate. 3-Mercaptolactate + NAD+ <=> Mercaptopyruvate + NADH + H+ (R03104, EC 1.1.1.27). Catalysed by L-lactate dehydrogenase: ADU72_1751.
L-Cystine => Thiocysteine. L-Cystine + H2O <=> Pyruvate + Ammonia + Thiocysteine (R02408, EC 4.4.1.13). Catalysed by cysteine-S-conjugate beta-lyase: ADU72_1078, ADU72_1889.
